A KEGG organism pathway
Organism: Bacillus nitratireducens (Prokaryotes > Bacteria > Bacilli > Bacillus)
The steps and any description are KEGG's general ones. This genome's genes are matched to them by orthology.

Reaction sequence 1
Step 1: Chorismate <=> Isochorismate (R01717, EC 5.4.4.2). Catalysed by isochorismate synthase: dhbC (GSN03_11545); menaquinone-specific isochorismate synthase: GSN03_23180.
Step 2: Isochorismate => 2-Succinyl-5-enolpyruvyl-6-hydroxy-3-cyclohexene-1-carboxylate. Isochorismate + 2-Oxoglutarate <=> 2-Succinyl-5-enolpyruvyl-6-hydroxy-3-cyclohexene-1-carboxylate + CO2 (R08165, EC 2.2.1.9). Catalysed by 2-succinyl-5-enolpyruvyl-6-hydroxy-3-cyclohexene-1-carboxylate synthase: menD (GSN03_23175).
Step 3: 2-Succinyl-5-enolpyruvyl-6-hydroxy-3-cyclohexene-1-carboxylate => (1R,6R)-6-Hydroxy-2-succinylcyclohexa-2,4-diene-1-carboxylate. 2-Succinyl-5-enolpyruvyl-6-hydroxy-3-cyclohexene-1-carboxylate <=> (1R,6R)-6-Hydroxy-2-succinylcyclohexa-2,4-diene-1-carboxylate + Pyruvate (R08166, EC 4.2.99.20). Catalysed by 2-succinyl-6-hydroxy-2,4-cyclohexadiene-1-carboxylate synthase: menH (GSN03_23170).
Step 4: (1R,6R)-6-Hydroxy-2-succinylcyclohexa-2,4-diene-1-carboxylate => 2-Succinylbenzoate. 2-Succinylbenzoate + H2O <=> (1R,6R)-6-Hydroxy-2-succinylcyclohexa-2,4-diene-1-carboxylate (R04031, EC 4.2.1.113). Catalysed by o-succinylbenzoate synthase: menC (GSN03_23155).
Step 5: 2-Succinylbenzoate => 2-Succinylbenzoyl-CoA. ATP + 2-Succinylbenzoate + CoA <=> AMP + Diphosphate + 2-Succinylbenzoyl-CoA (R04030, EC 6.2.1.26). Catalysed by o-succinylbenzoate---CoA ligase: menE (GSN03_23160).
Step 6: 2-Succinylbenzoyl-CoA <=> 1,4-Dihydroxy-2-naphthoyl-CoA. 2-Succinylbenzoyl-CoA <=> 1,4-Dihydroxy-2-naphthoyl-CoA + H2O (R07263, EC 4.1.3.36). Catalysed by naphthoate synthase: menB (GSN03_23165).
Step 7: 1,4-Dihydroxy-2-naphthoyl-CoA => 1,4-Dihydroxy-2-naphthoate. 1,4-Dihydroxy-2-naphthoyl-CoA + H2O <=> 1,4-Dihydroxy-2-naphthoate + CoA (R07262, EC 3.1.2.28). Catalysed by 1,4-dihydroxy-2-naphthoyl-CoA hydrolase: GSN03_23485.
Step 8: 1,4-Dihydroxy-2-naphthoate + all-trans-Polyprenyl diphosphate => Demethylmenaquinol. all-trans-Polyprenyl diphosphate + 1,4-Dihydroxy-2-naphthoate <=> Demethylmenaquinol + Diphosphate + CO2 (R10757, EC 2.5.1.74). Catalysed by 1,4-dihydroxy-2-naphthoate polyprenyltransferase: menA (GSN03_15100), GSN03_23185.
Step 9: Demethylmenaquinol => Menaquinol. Demethylmenaquinol + S-Adenosyl-L-methionine <=> Menaquinol + S-Adenosyl-L-homocysteine (R09736, EC 2.1.1.163). Catalysed by demethylmenaquinone methyltransferase / 2-methoxy-6-polyprenyl-1,4-benzoquinol methylase: GSN03_07665.

Further reactions
- 2-Methoxy-6-all-trans-polyprenyl-1,4-benzoquinol => 5-Methoxy-2-methyl-3-(all-trans-polyprenyl)benzene-1,4-diol. S-Adenosyl-L-methionine + 2-Methoxy-6-all-trans-polyprenyl-1,4-benzoquinol <=> S-Adenosyl-L-homocysteine + 5-Methoxy-2-methyl-3-(all-trans-polyprenyl)benzene-1,4-diol (R09737, EC 2.1.1.201). Catalysed by demethylmenaquinone methyltransferase / 2-methoxy-6-polyprenyl-1,4-benzoquinol methylase: GSN03_07665.
- Phylloquinone => Phylloquinol. Phylloquinone + NADH + H+ <=> Phylloquinol + NAD+ (R03816, EC 1.6.5.2). Catalysed by NAD(P)H dehydrogenase (quinone): GSN03_15755, GSN03_23700.
- Menaquinone => Menaquinol. Menaquinone + H+ + NADH <=> Menaquinol + NAD+ (R02964, EC 1.6.5.2). Catalysed by NAD(P)H dehydrogenase (quinone): GSN03_15755, GSN03_23700.
- 3-(4-Hydroxyphenyl)pyruvate => Homogentisate. 3-(4-Hydroxyphenyl)pyruvate + Oxygen <=> Homogentisate + CO2 (R02521, EC 1.13.11.27). Catalysed by 4-hydroxyphenylpyruvate dioxygenase: hppD (GSN03_01220).
- 4-Hydroxybenzoyl-CoA => 4-Hydroxybenzoate. 4-Hydroxybenzoyl-CoA + H2O <=> 4-Hydroxybenzoate + CoA (R01301, EC 3.1.2.23). Catalysed by 4-hydroxybenzoyl-CoA thioesterase: GSN03_14695.
- 2-Polyprenyl-6-methoxy-1,4-benzoquinone + S-Adenosyl-L-methionine <=> 2-Polyprenyl-3-methyl-6-methoxy-1,4-benzoquinone + S-Adenosyl-L-homocysteine (R08774). Catalysed by demethylmenaquinone methyltransferase / 2-methoxy-6-polyprenyl-1,4-benzoquinol methylase: GSN03_07665.

The pathway described above: Ubiquinone and other terpenoid-quinone biosynthesis - Bacillus nitratireducens
KEGG pathway bnt00130
Class: Metabolism > Metabolism of cofactors and vitamins

Modules complete in this genome
- Menaquinone biosynthesis, chorismate (+ polyprenyl-PP) => menaquinol (M00116)
